Amino acid metabolism > biosynthesis > aspartate family > aspartate-derived amino acids > lysine > LL-diaminopimelate aminotransferase
Aegilops tauschii, MapMan bin assignment (PLAZA 5.0)

Identifier: 4.1.2.2.3.3
Parent bin: Amino acid metabolism > biosynthesis > aspartate family > aspartate-derived amino acids > lysine

Genes assigned to this bin (1):
- AET7Gv21138300
